Organism: Calamus simplicifolius
Source: MapMan bin assignment (PLAZA 5.0)

Genes assigned to this bin (7):
CALSI_Maker00003661, CALSI_Maker00005325, CALSI_Maker00006575, CALSI_Maker00007902, CALSI_Maker00030060, CALSI_Maker00046531, CALSI_Maker00049318

MapMan bin: Protein modification > phosphorylation > protein serine/threonine phosphatase superfamily > PPM/PP2C Mn/Mg-dependent phosphatase families > clade H phosphatase
Identifier: 18.4.25.2.8
Parent bin: Protein modification > phosphorylation > protein serine/threonine phosphatase superfamily > PPM/PP2C Mn/Mg-dependent phosphatase families
